Organism: Solanum tuberosum
Source: MapMan bin assignment (PLAZA 5.0)

Genes assigned to this bin (1):
- PGSC0003DMG400023059

MapMan bin: Carbohydrate metabolism > oxidative pentose phosphate pathway > non-oxidative phase > ribulose-phosphate 3-epimerase
Identifier: 3.9.2.2
Parent bin: Carbohydrate metabolism > oxidative pentose phosphate pathway > non-oxidative phase
